EMBL GEMs Bacillus acidiproducens DSM 23148: Starch and sucrose metabolism
Organism: Bacillus acidiproducens DSM 23148
4 reactions and 4 genes.
The model file names no subsystems; reactions are grouped by the subsystem or pathway that their identifiers have in BiGG, VMH, KEGG or MetaCyc, so a group may be only a fragment of its pathway.

1. Beta-fructofuranosidase (FFSD1r)
   H2O + Alpha,alpha'-Trehalose 6-phosphate → D-Fructose + D-Glucose 6-phosphate  (cytosol)
   Genes: WP_018664468.1

2. Maltose 6  phosphate glucosidase (MAL6PG), EC 3.2.1.122
   H2O + Maltose 6'-phosphate → D-Glucose 6-phosphate + D-Glucose  (cytosol)
   Genes: WP_018664852.1

3. Alpha glucosidase (MALT), EC 3.2.1.20
   H2O + Maltose → 2 D-Glucose  (cytosol)
   Genes: WP_018664779.1

4. Maltose phosphorylase (MPL), EC 2.4.1.8
   Maltose + Phosphate → D-Glucose + Beta D Glucose 1 phosphate  (cytosol)
   Genes: WP_018664778.1